Hexose metabolism in Paracoccus sigandri

Class: Carbohydrate metabolism. Proteins placed by automatic annotation (unreviewed entries).

Member: aldose 1-epimerase (EC 5.1.3.3). Genes: D3P05_23530 (A0A418ZR48)
  alpha-D-glucose = beta-D-glucose [RHEA:10264]
